Multiple sclerosis mechanism and therapies
Bos taurus pathway, WikiPathways WP5540
This pathway was inferred from Homo sapiens pathway WP5540.gpml (WP5540_r140897) with a 100.0% conversion rate.
Classified as: lymphocyte; T-helper 17 cell; multiple sclerosis; T-helper 1 cell; CD8-positive, alpha-beta T cell; T cell; professional antigen presenting cell; oligodendrocyte; B cell; neuron; macrophage

This diagram shows the immunopathogenesis of multiple sclerosis (MS) and therapeutic targets.  Available therapies for MS act through a range of mechanisms, including pleiotropic effects, immune cell depletion, inhibition of proliferation, and blockade of cell migration.  These intervene at various stages of the inflammatory process. 

Treatments exert their effects across the peripheral immune system, the blood–brain barrier, and within the central nervous system (CNS) itself.

Inspired by Figure 1 in Bierhansl et al. (2022).

Steps of the pathway:
- (Ofatumumab, Ocrelizumab, Rituximab) -| MS4A1
- Interferon-beta -| ITGA4:ITGB1 complex
- Tolebrutinib -| BTK
- Alemtuzumab -| CD52
- (Cladribine, Teriflunomide) -| cell
- cell -> cell (dashed line)
- (Evobrutinib, Tolebrutinib) -| BTK
- Glatiramer acetate -> cell
- cell binds cell
- Natalizumab -| ITGA4
- cell => cell
- Siponimod -| (S1PR1, S1PR5)
- (Dimethyl fumarate, Diroximel fumarate) -| ITGA4:ITGB1 complex
- Fingolimod -| S1PR1
- Fingolimod -| S1PR3
- Fingolimod -| S1PR4
- Fingolimod -| S1PR5
- cell -> cell
- (Tolebrutinib, Cladribine) -| cell
- Siponimod -| S1PR1
- Siponimod -| S1PR5
- Ozanimod -| S1PR1
- Ozanimod -| S1PR5
- Interferon-beta -| cell
- Ponesimod -| S1PR1

Gene products (9): MS4A1, S1PR1, CD52, ITGA4, ITGB1, S1PR3, S1PR5, S1PR4, BTK

Small molecules: Cladribine, Teriflunomide, Interferon-beta, Alemtuzumab, Evobrutinib, Tolebrutinib, Ofatumumab, Ocrelizumab, Rituximab, Dimethyl fumarate, Fingolimod, Siponimod, Ozanimod, Ponesimod, Glatiramer acetate, Natalizumab, Diroximel fumarate

Diagram labels: Periphery; Circulation; Blood-brain barrier; Central nervous system; Neo-follicles; Neuron; B cell; Lymph node; APC; Oligodendrocyte; T cell; Macrophage; Block egress from lymph node; Lymphocyte
References:
- Bierhansl L et al. (2022) Thinking outside the box: non-canonical targets in multiple sclerosis. Nat Rev Drug Discov. PMID 35668103